A KEGG organism pathway
Organism: Geosporobacter ferrireducens (Prokaryotes > Bacteria > Clostridia > Geosporobacter)
Projected from a reference pathway through KEGG orthologs, so not all of it need apply to this organism.

Reactions:
L-Glutamate => L-Glutamyl 5-phosphate. ATP + L-Glutamate <=> ADP + L-Glutamyl 5-phosphate (R00239, EC 2.7.2.11). Catalysed by glutamate 5-kinase: Gferi_00535.
L-Glutamyl 5-phosphate => L-Glutamate 5-semialdehyde. L-Glutamate 5-semialdehyde + Orthophosphate + NADP+ <=> L-Glutamyl 5-phosphate + NADPH + H+ (R03313, EC 1.2.1.41). Catalysed by glutamate-5-semialdehyde dehydrogenase: Gferi_00540.

Compounds on the reference map, across all species:
CoA; L-Glutamate; Malonyl-CoA; L-Cysteine; L-Proline; Pantetheine; Pantetheine 4'-phosphate; L-Glutamate 5-semialdehyde; L-Glutamyl 5-phosphate; (S)-1-Pyrroline-5-carboxylate; Thienamycin; (5R)-Carbapen-2-em-3-carboxylate; Epithienamycin E; (2S,5S)-trans-Carboxymethylproline; (3S,5S)-Carbapenam-3-carboxylic acid; 8-Dehydroxythienamycin; Northienamycin; OA-6129 B1; OA-6129 B2; N-Acetylthienamycin; Epithienamycin F; OA-6129 A; OA-6129 C; MM 4550; Deacetylepithienamycin F; C20817; C20818; C20819; 2,3-Dihydrothienamycin; C20821; C20822; C20823

This pathway is Carbapenem biosynthesis - Geosporobacter ferrireducens.
KEGG pathway gfe00332
Class: Metabolism > Biosynthesis of other secondary metabolites

Carbapenems are broad-spectrum beta-lactam antibiotics, which are often considered as the antibiotics of last resort. A naturally occurring carbapenem, thienamycin, was first discovered in Streptomyces cattleya. This diagram shows how a simple carbapenem, carbapenem-3-carboxylate, is synthesized from malonyl-CoA and pyrroline-5-carboxylate. For structurally complex carbapenems, such as thienamycin, olivanic acid, epi-thienamycin and carbapenems of the OA-6129 group, uncertainty remains about the mechanism and timing for the inversion of the C-5 carbapenam bridgehead, the desaturation of the C-2/C-3 bond and the attachment of the C-2 and C-6 side chains.

Related pathways:
Arginine and proline metabolism
